A KEGG organism pathway
Organism: Neurospora tetrasperma (Eukaryotes > Fungi > Ascomycetes > Sordariomycetes)
Derived from the reference map by orthology, which does not show that the pathway is active here.

[Genes]
* NEUTE1DRAFT_116888 (NEUTE1DRAFT116888): ring-box 1 [K03868; EC 2.3.2.32]
* NEUTE1DRAFT_146458 (NEUTE1DRAFT146458): hypothetical protein [K10609]
* NEUTE1DRAFT_145059 (NEUTE1DRAFT145059): hypothetical protein [K10610]
* NEUTE1DRAFT_124463 (NEUTE1DRAFT124463): hypothetical protein [K10838]
* NEUTE1DRAFT_78478 (NEUTE1DRAFT78478): hypothetical protein [K10838]
* NEUTE1DRAFT_117137 (NEUTE1DRAFT117137): hypothetical protein [K10839]
* NEUTE1DRAFT_120422 (NEUTE1DRAFT120422): hypothetical protein [K10570]
* NEUTE1DRAFT_121828 (NEUTE1DRAFT121828): hypothetical protein [K10841]
* NEUTE1DRAFT_47767 (NEUTE1DRAFT47767): hypothetical protein [K03006; EC 2.7.7.6]
* NEUTE1DRAFT_70543 (NEUTE1DRAFT70543): DNA-directed RNA polymerase II largest subunit [K03006; EC 2.7.7.6]
* NEUTE1DRAFT_124967 (NEUTE1DRAFT124967): DNA-dependent RNA polymerase II RPB140 [K03010; EC 2.7.7.6]
* NEUTE1DRAFT_83471 (NEUTE1DRAFT83471): hypothetical protein [K03011]
* NEUTE1DRAFT_114768 (NEUTE1DRAFT114768): hypothetical protein [K03012]
* NEUTE1DRAFT_145772 (NEUTE1DRAFT145772): DNA-directed RNA polymerases II 24 kDa polypeptide [K03013]
* NEUTE1DRAFT_81564 (NEUTE1DRAFT81564): DNA-directed RNA polymerases I [K03014]
* NEUTE1DRAFT_150414 (NEUTE1DRAFT150414): hypothetical protein [K03015]
* NEUTE1DRAFT_110529 (NEUTE1DRAFT110529): hypothetical protein [K03017]
* NEUTE1DRAFT_119050 (NEUTE1DRAFT119050): hypothetical protein [K03007]
* NEUTE1DRAFT_99462 (NEUTE1DRAFT99462): hypothetical protein [K03009]
* NEUTE1DRAFT_58240 (NEUTE1DRAFT58240): hypothetical protein [K03008]
* NEUTE1DRAFT_120280 (NEUTE1DRAFT120280): hypothetical protein [K02202; EC 2.7.11.22, 2.7.11.23]
* NEUTE1DRAFT_92029 (NEUTE1DRAFT92029): hypothetical protein [K10842]
* NEUTE1DRAFT_76685 (NEUTE1DRAFT76685): hypothetical protein [K06634]
* NEUTE1DRAFT_81093 (NEUTE1DRAFT81093): DNA repair helicase RAD25 [K10843; EC 5.6.2.4]
* NEUTE1DRAFT_130389 (NEUTE1DRAFT130389): hypothetical protein [K10844; EC 5.6.2.3]
* NEUTE1DRAFT_84322 (NEUTE1DRAFT84322): hypothetical protein [K03141]
* NEUTE1DRAFT_84011 (NEUTE1DRAFT84011): hypothetical protein [K03142]
* NEUTE1DRAFT_147077 (NEUTE1DRAFT147077): hypothetical protein [K03143]
* NEUTE1DRAFT_87562 (NEUTE1DRAFT87562): hypothetical protein [K03144]
* NEUTE1DRAFT_70166 (NEUTE1DRAFT70166): hypothetical protein [K10846]
* NEUTE1DRAFT_122777 (NEUTE1DRAFT122777): hypothetical protein [K10847]
* NEUTE1DRAFT_144541 (NEUTE1DRAFT144541): hypothetical protein [K07466]
* NEUTE1DRAFT_78687 (NEUTE1DRAFT78687): hypothetical protein [K10739]
* NEUTE1DRAFT_143911 (NEUTE1DRAFT143911): hypothetical protein [K10740]
* NEUTE1DRAFT_125187 (NEUTE1DRAFT125187): hypothetical protein [K10848; EC 3.1.-.-]
* NEUTE1DRAFT_68281 (NEUTE1DRAFT68281): hypothetical protein [K10849]
* NEUTE1DRAFT_120002 (NEUTE1DRAFT120002): hypothetical protein [K02327; EC 2.7.7.7]
* NEUTE1DRAFT_76964 (NEUTE1DRAFT76964): hypothetical protein [K02328]
* NEUTE1DRAFT_128869 (NEUTE1DRAFT128869): hypothetical protein [K03504]
* NEUTE1DRAFT_66114 (NEUTE1DRAFT66114): hypothetical protein [K03505]
* NEUTE1DRAFT_123761 (NEUTE1DRAFT123761): DNA polymerase epsilon [K02324; EC 2.7.7.7]
* NEUTE1DRAFT_120353 (NEUTE1DRAFT120353): hypothetical protein [K02325; EC 2.7.7.7]
* NEUTE1DRAFT_126986 (NEUTE1DRAFT126986): hypothetical protein [K04802]
* NEUTE1DRAFT_65451 (NEUTE1DRAFT65451): hypothetical protein [K10754]

This pathway is Nucleotide excision repair - Neurospora tetrasperma.
KEGG pathway nte03420
Class: Genetic Information Processing > Replication and repair

Nucleotide excision repair (NER) is a mechanism to recognize and repair bulky DNA damage caused by compounds, environmental carcinogens, and exposure to UV-light. In humans hereditary defects in the NER pathway are linked to at least three diseases: xeroderma pigmentosum (XP), Cockayne syndrome (CS), and trichothiodystrophy (TTD). The repair of damaged DNA involves at least 30 polypeptides within two different sub-pathways of NER known as transcription-coupled repair (TCR-NER) and global genome repair (GGR-NER). TCR refers to the expedited repair of lesions located in the actively transcribed strand of genes by RNA polymerase II (RNAP II). In GGR-NER the first step of damage recognition involves XPC-hHR23B complex together with XPE complex (in prokaryotes, uvrAB complex). The following steps of GGR-NER and TCR-NER are similar.

[Related pathways]
* RNA polymerase; Ubiquitin mediated proteolysis
